Fatty acid biosynthesis - Arcobacter suis
KEGG pathway asui00061
Organism: Arcobacter suis (Prokaryotes > Bacteria > Campylobacterota > Arcobacter)
Projected from a reference pathway through KEGG orthologs, so not all of it need apply to this organism.
Class: Metabolism > Lipid metabolism

[Fatty acid biosynthesis, elongation (module M00083, complete in this genome)]
(1) Acetyl-[acyl-carrier protein] + Malonyl-[acyl-carrier protein] => Acetoacetyl-[acp]. Acetyl-[acyl-carrier protein] + Malonyl-[acyl-carrier protein] <=> Acetoacetyl-[acp] + CO2 + Acyl-carrier protein (R04355, EC 2.3.1.179). Catalysed by 3-oxoacyl-[acyl-carrier-protein] synthase II: fabF (ASUIS_2311).
(2) Acetoacetyl-[acp] <=> (3R)-3-Hydroxybutanoyl-[acyl-carrier protein]. (3R)-3-Hydroxybutanoyl-[acyl-carrier protein] + NADP+ <=> Acetoacetyl-[acp] + NADPH + H+ (R04533, EC 1.1.1.100). Catalysed by 3-oxoacyl-[acyl-carrier protein] reductase: ASUIS_1964, fabG (ASUIS_2309), ASUIS_2456.
(3) (3R)-3-Hydroxybutanoyl-[acyl-carrier protein] <=> But-2-enoyl-[acyl-carrier protein]. (3R)-3-Hydroxybutanoyl-[acyl-carrier protein] <=> But-2-enoyl-[acyl-carrier protein] + H2O (R04428, EC 4.2.1.59). Catalysed by 3-hydroxyacyl-[acyl-carrier-protein] dehydratase: fabZ (ASUIS_2513).
(4) But-2-enoyl-[acyl-carrier protein] <=> Butyryl-[acp]. Butyryl-[acp] + NAD+ <=> But-2-enoyl-[acyl-carrier protein] + NADH + H+ (R04429, EC 1.3.1.9). Catalysed by enoyl-[acyl-carrier protein] reductase I: fabI (ASUIS_2378). Alternatively: Butyryl-[acp] + NADP+ <=> But-2-enoyl-[acyl-carrier protein] + NADPH + H+ (R04430, EC 1.3.1.10). Catalysed by enoyl-[acyl-carrier protein] reductase I: fabI.
(5) Butyryl-[acp] + Malonyl-[acyl-carrier protein] => 3-Oxohexanoyl-[acp]. Butyryl-[acp] + Malonyl-[acyl-carrier protein] <=> 3-Oxohexanoyl-[acp] + CO2 + Acyl-carrier protein (R04952, EC 2.3.1.179). Catalysed by 3-oxoacyl-[acyl-carrier-protein] synthase II: fabF.
(6) 3-Oxohexanoyl-[acp] <=> (3R)-3-Hydroxyhexanoyl-[acyl-carrier protein]. (3R)-3-Hydroxyhexanoyl-[acyl-carrier protein] + NADP+ <=> 3-Oxohexanoyl-[acp] + NADPH + H+ (R04953, EC 1.1.1.100). Catalysed by 3-oxoacyl-[acyl-carrier protein] reductase: ASUIS_1964, fabG, ASUIS_2456.
(7) (3R)-3-Hydroxyhexanoyl-[acyl-carrier protein] <=> trans-Hex-2-enoyl-[acp]. (3R)-3-Hydroxyhexanoyl-[acyl-carrier protein] <=> trans-Hex-2-enoyl-[acp] + H2O (R04954, EC 4.2.1.59). Catalysed by 3-hydroxyacyl-[acyl-carrier-protein] dehydratase: fabZ.
(8) trans-Hex-2-enoyl-[acp] <=> Hexanoyl-[acp]. Hexanoyl-[acp] + NAD+ <=> trans-Hex-2-enoyl-[acp] + NADH + H+ (R04955, EC 1.3.1.9). Catalysed by enoyl-[acyl-carrier protein] reductase I: fabI. Alternatively: Hexanoyl-[acp] + NADP+ <=> trans-Hex-2-enoyl-[acp] + NADPH + H+ (R04956, EC 1.3.1.10). Catalysed by enoyl-[acyl-carrier protein] reductase I: fabI.
(9) Hexanoyl-[acp] + Malonyl-[acyl-carrier protein] => 3-Oxooctanoyl-[acp]. Hexanoyl-[acp] + Malonyl-[acyl-carrier protein] <=> 3-Oxooctanoyl-[acp] + CO2 + Acyl-carrier protein (R04957, EC 2.3.1.179). Catalysed by 3-oxoacyl-[acyl-carrier-protein] synthase II: fabF.
(10) 3-Oxooctanoyl-[acp] <=> (3R)-3-Hydroxyoctanoyl-[acyl-carrier protein]. (3R)-3-Hydroxyoctanoyl-[acyl-carrier protein] + NADP+ <=> 3-Oxooctanoyl-[acp] + NADPH + H+ (R04536, EC 1.1.1.100). Catalysed by 3-oxoacyl-[acyl-carrier protein] reductase: ASUIS_1964, fabG, ASUIS_2456.
(11) (3R)-3-Hydroxyoctanoyl-[acyl-carrier protein] <=> trans-Oct-2-enoyl-[acp]. (3R)-3-Hydroxyoctanoyl-[acyl-carrier protein] <=> trans-Oct-2-enoyl-[acp] + H2O (R04537, EC 4.2.1.59). Catalysed by 3-hydroxyacyl-[acyl-carrier-protein] dehydratase: fabZ.
(12) trans-Oct-2-enoyl-[acp] <=> Octanoyl-[acp]. Octanoyl-[acp] + NAD+ <=> trans-Oct-2-enoyl-[acp] + NADH + H+ (R04958, EC 1.3.1.9). Catalysed by enoyl-[acyl-carrier protein] reductase I: fabI. Alternatively: Octanoyl-[acp] + NADP+ <=> trans-Oct-2-enoyl-[acp] + NADPH + H+ (R04959, EC 1.3.1.10). Catalysed by enoyl-[acyl-carrier protein] reductase I: fabI.
(13) Octanoyl-[acp] + Malonyl-[acyl-carrier protein] => 3-Oxodecanoyl-[acp]. Octanoyl-[acp] + Malonyl-[acyl-carrier protein] <=> 3-Oxodecanoyl-[acp] + CO2 + Acyl-carrier protein (R04960, EC 2.3.1.179). Catalysed by 3-oxoacyl-[acyl-carrier-protein] synthase II: fabF.
(14) 3-Oxodecanoyl-[acp] <=> (3R)-3-Hydroxydecanoyl-[acyl-carrier protein]. (3R)-3-Hydroxydecanoyl-[acyl-carrier protein] + NADP+ <=> 3-Oxodecanoyl-[acp] + NADPH (R04534, EC 1.1.1.100). Catalysed by 3-oxoacyl-[acyl-carrier protein] reductase: ASUIS_1964, fabG, ASUIS_2456.
(15) (3R)-3-Hydroxydecanoyl-[acyl-carrier protein] <=> trans-Dec-2-enoyl-[acp]. (3R)-3-Hydroxydecanoyl-[acyl-carrier protein] <=> trans-Dec-2-enoyl-[acp] + H2O (R04535, EC 4.2.1.59). Catalysed by 3-hydroxyacyl-[acyl-carrier-protein] dehydratase: fabZ.
(16) trans-Dec-2-enoyl-[acp] <=> Decanoyl-[acp]. Decanoyl-[acp] + NAD+ <=> trans-Dec-2-enoyl-[acp] + NADH + H+ (R04961, EC 1.3.1.9). Catalysed by enoyl-[acyl-carrier protein] reductase I: fabI. Alternatively: Decanoyl-[acp] + NADP+ <=> trans-Dec-2-enoyl-[acp] + NADPH + H+ (R04962, EC 1.3.1.10). Catalysed by enoyl-[acyl-carrier protein] reductase I: fabI.
(17) Decanoyl-[acp] + Malonyl-[acyl-carrier protein] => 3-Oxododecanoyl-[acp]. Decanoyl-[acp] + Malonyl-[acyl-carrier protein] <=> 3-Oxododecanoyl-[acp] + CO2 + Acyl-carrier protein (R04963, EC 2.3.1.179). Catalysed by 3-oxoacyl-[acyl-carrier-protein] synthase II: fabF.
(18) 3-Oxododecanoyl-[acp] <=> (3R)-3-Hydroxydodecanoyl-[acyl-carrier protein]. (3R)-3-Hydroxydodecanoyl-[acyl-carrier protein] + NADP+ <=> 3-Oxododecanoyl-[acp] + NADPH + H+ (R04964, EC 1.1.1.100). Catalysed by 3-oxoacyl-[acyl-carrier protein] reductase: ASUIS_1964, fabG, ASUIS_2456.
(19) (3R)-3-Hydroxydodecanoyl-[acyl-carrier protein] <=> trans-Dodec-2-enoyl-[acp]. (3R)-3-Hydroxydodecanoyl-[acyl-carrier protein] <=> trans-Dodec-2-enoyl-[acp] + H2O (R04965, EC 4.2.1.59). Catalysed by 3-hydroxyacyl-[acyl-carrier-protein] dehydratase: fabZ.
(20) trans-Dodec-2-enoyl-[acp] <=> Dodecanoyl-[acyl-carrier protein]. Dodecanoyl-[acyl-carrier protein] + NAD+ <=> trans-Dodec-2-enoyl-[acp] + NADH + H+ (R04724, EC 1.3.1.9). Catalysed by enoyl-[acyl-carrier protein] reductase I: fabI. Alternatively: Dodecanoyl-[acyl-carrier protein] + NADP+ <=> trans-Dodec-2-enoyl-[acp] + NADPH + H+ (R04725, EC 1.3.1.10). Catalysed by enoyl-[acyl-carrier protein] reductase I: fabI.
(21) Dodecanoyl-[acyl-carrier protein] + Malonyl-[acyl-carrier protein] => 3-Oxotetradecanoyl-[acp]. Dodecanoyl-[acyl-carrier protein] + Malonyl-[acyl-carrier protein] <=> 3-Oxotetradecanoyl-[acp] + CO2 + Acyl-carrier protein (R04726, EC 2.3.1.179). Catalysed by 3-oxoacyl-[acyl-carrier-protein] synthase II: fabF.
(22) 3-Oxotetradecanoyl-[acp] <=> (3R)-3-Hydroxytetradecanoyl-[acyl-carrier protein]. (3R)-3-Hydroxytetradecanoyl-[acyl-carrier protein] + NADP+ <=> 3-Oxotetradecanoyl-[acp] + NADPH + H+ (R04566, EC 1.1.1.100). Catalysed by 3-oxoacyl-[acyl-carrier protein] reductase: ASUIS_1964, fabG, ASUIS_2456.
(23) (3R)-3-Hydroxytetradecanoyl-[acyl-carrier protein] <=> trans-Tetradec-2-enoyl-[acp]. (3R)-3-Hydroxytetradecanoyl-[acyl-carrier protein] <=> trans-Tetradec-2-enoyl-[acp] + H2O (R04568, EC 4.2.1.59). Catalysed by 3-hydroxyacyl-[acyl-carrier-protein] dehydratase: fabZ.
(24) trans-Tetradec-2-enoyl-[acp] <=> Tetradecanoyl-[acp]. Tetradecanoyl-[acp] + NAD+ <=> trans-Tetradec-2-enoyl-[acp] + NADH + H+ (R04966, EC 1.3.1.9). Catalysed by enoyl-[acyl-carrier protein] reductase I: fabI. Alternatively: Tetradecanoyl-[acp] + NADP+ <=> trans-Tetradec-2-enoyl-[acp] + NADPH + H+ (R04967, EC 1.3.1.10). Catalysed by enoyl-[acyl-carrier protein] reductase I: fabI.
(25) Tetradecanoyl-[acp] + Malonyl-[acyl-carrier protein] => 3-Oxohexadecanoyl-[acp]. Tetradecanoyl-[acp] + Malonyl-[acyl-carrier protein] <=> 3-Oxohexadecanoyl-[acp] + CO2 + Acyl-carrier protein (R04968, EC 2.3.1.179). Catalysed by 3-oxoacyl-[acyl-carrier-protein] synthase II: fabF.
(26) 3-Oxohexadecanoyl-[acp] <=> (3R)-3-Hydroxypalmitoyl-[acyl-carrier protein]. (3R)-3-Hydroxypalmitoyl-[acyl-carrier protein] + NADP+ <=> 3-Oxohexadecanoyl-[acp] + NADPH + H+ (R04543, EC 1.1.1.100). Catalysed by 3-oxoacyl-[acyl-carrier protein] reductase: ASUIS_1964, fabG, ASUIS_2456.
(27) (3R)-3-Hydroxypalmitoyl-[acyl-carrier protein] <=> trans-Hexadec-2-enoyl-[acp]. (3R)-3-Hydroxypalmitoyl-[acyl-carrier protein] <=> trans-Hexadec-2-enoyl-[acp] + H2O (R04544, EC 4.2.1.59). Catalysed by 3-hydroxyacyl-[acyl-carrier-protein] dehydratase: fabZ.
(28) trans-Hexadec-2-enoyl-[acp] <=> Hexadecanoyl-[acp]. Hexadecanoyl-[acp] + NAD+ <=> trans-Hexadec-2-enoyl-[acp] + NADH + H+ (R04969, EC 1.3.1.9). Catalysed by enoyl-[acyl-carrier protein] reductase I: fabI. Alternatively: Hexadecanoyl-[acp] + NADP+ <=> trans-Hexadec-2-enoyl-[acp] + NADPH + H+ (R04970, EC 1.3.1.10). Catalysed by enoyl-[acyl-carrier protein] reductase I: fabI.

[Fatty acid biosynthesis, initiation (module M00082, complete in this genome)]
(1) Acetyl-CoA <=> Malonyl-CoA. ATP + Acetyl-CoA + HCO3- <=> ADP + Orthophosphate + Malonyl-CoA (R00742, EC 6.4.1.2). Catalysed by acetyl-CoA carboxylase, biotin carboxylase subunit: accC (ASUIS_0087); acetyl-CoA carboxylase carboxyl transferase subunit alpha: accA (ASUIS_2312); acetyl-CoA carboxylase carboxyl transferase subunit beta: accD (ASUIS_0568); acetyl-CoA carboxylase biotin carboxyl carrier protein: accB (ASUIS_0086).
(2) Malonyl-CoA => Malonyl-[acyl-carrier protein]. Malonyl-CoA + Acyl-carrier protein <=> CoA + Malonyl-[acyl-carrier protein] (R01626, EC 2.3.1.39). Catalysed by [acyl-carrier-protein] S-malonyltransferase: fabD (ASUIS_1820).
(3) From the substrate of step 1: Acetyl-CoA => Acetyl-[acyl-carrier protein]. Reaction R01624. No gene is listed for this step.
(4) Acetyl-[acyl-carrier protein] + Malonyl-[acyl-carrier protein] => Acetoacetyl-[acp]. Reaction R04355 (fabF), as in step 1 of module M00083.
* Alternative to steps 3-4: Acetyl-CoA + Malonyl-[acyl-carrier protein] => Acetoacetyl-[acp]. Acetyl-CoA + Malonyl-[acyl-carrier protein] <=> Acetoacetyl-[acp] + CoA + CO2 (R10707, EC 2.3.1.180). Catalysed by 3-oxoacyl-[acyl-carrier-protein] synthase III: ASUIS_2459, ASUIS_2467, fabH (ASUIS_0342).

[Further reactions]
* Hexadecanoic acid => Palmitoyl-CoA. ATP + Hexadecanoic acid + CoA <=> AMP + Palmitoyl-CoA + Diphosphate (R01280, EC 6.2.1.3). Catalysed by long-chain-fatty-acid---CoA ligase: fadD (ASUIS_1055).
* Acyl-[acyl-carrier protein] + Malonyl-[acyl-carrier protein] => 3-Oxoacyl-[acyl-carrier protein]. Acyl-[acyl-carrier protein] + Malonyl-[acyl-carrier protein] <=> 3-Oxoacyl-[acyl-carrier protein] + CO2 + Acyl-carrier protein (R02768, EC 2.3.1.179). Catalysed by 3-oxoacyl-[acyl-carrier-protein] synthase II: fabF.
* 3-Oxoacyl-[acyl-carrier protein] <=> (3R)-3-Hydroxyacyl-[acyl-carrier protein]. (3R)-3-Hydroxyacyl-[acyl-carrier protein] + NADP+ <=> 3-Oxoacyl-[acyl-carrier protein] + NADPH + H+ (R02767, EC 1.1.1.100). Catalysed by 3-oxoacyl-[acyl-carrier protein] reductase: ASUIS_1964, fabG, ASUIS_2456.
* (3R)-3-Hydroxyacyl-[acyl-carrier protein] <=> trans-2,3-Dehydroacyl-[acyl-carrier protein]. (3R)-3-Hydroxyacyl-[acyl-carrier protein] <=> trans-2,3-Dehydroacyl-[acyl-carrier protein] + H2O (R10208, EC 4.2.1.59). Catalysed by 3-hydroxyacyl-[acyl-carrier-protein] dehydratase: fabZ.
* trans-2,3-Dehydroacyl-[acyl-carrier protein] <=> Acyl-[acyl-carrier protein]. Acyl-[acyl-carrier protein] + NAD+ <=> trans-2,3-Dehydroacyl-[acyl-carrier protein] + NADH + H+ (R01403, EC 1.3.1.9). Catalysed by enoyl-[acyl-carrier protein] reductase I: fabI.
* trans-2,3-Dehydroacyl-[acyl-carrier protein] <=> Acyl-[acyl-carrier protein]. Acyl-[acyl-carrier protein] + NADP+ <=> trans-2,3-Dehydroacyl-[acyl-carrier protein] + NADPH + H+ (R01404, EC 1.3.1.10). Catalysed by enoyl-[acyl-carrier protein] reductase I: fabI.
* Hexadecanoyl-[acp] + Malonyl-[acyl-carrier protein] => 3-Oxostearoyl-[acp]. Hexadecanoyl-[acp] + Malonyl-[acyl-carrier protein] <=> 3-Oxostearoyl-[acp] + Acyl-carrier protein + CO2 (R07762, EC 2.3.1.179). Catalysed by 3-oxoacyl-[acyl-carrier-protein] synthase II: fabF.
* 3-Oxostearoyl-[acp] <=> (3R)-3-Hydroxyoctadecanoyl-[acyl-carrier protein]. 3-Oxostearoyl-[acp] + NADPH + H+ <=> (3R)-3-Hydroxyoctadecanoyl-[acyl-carrier protein] + NADP+ (R07763, EC 1.1.1.100). Catalysed by 3-oxoacyl-[acyl-carrier protein] reductase: ASUIS_1964, fabG, ASUIS_2456.
* (3R)-3-Hydroxyoctadecanoyl-[acyl-carrier protein] <=> (2E)-Octadecenoyl-[acp]. (3R)-3-Hydroxyoctadecanoyl-[acyl-carrier protein] <=> (2E)-Octadecenoyl-[acp] + H2O (R07764, EC 2.3.1.-, 4.2.1.-). Catalysed by 3-hydroxyacyl-[acyl-carrier-protein] dehydratase: fabZ.
* (2E)-Octadecenoyl-[acp] <=> Octadecanoyl-[acyl-carrier protein]. (2E)-Octadecenoyl-[acp] + NADH + H+ <=> Octadecanoyl-[acyl-carrier protein] + NAD+ (R07765, EC 1.3.1.9). Catalysed by enoyl-[acyl-carrier protein] reductase I: fabI.
* Long-chain fatty acid => Long-chain acyl-CoA. ATP + Long-chain fatty acid + CoA <=> AMP + Diphosphate + Long-chain acyl-CoA (R00390, EC 6.2.1.3). Catalysed by long-chain-fatty-acid---CoA ligase: fadD.

[Other genes on the map]
* acpP1 (ASUIS_2310): acyl carrier protein [K02078]
* ASUIS_2458: hypothetical protein [K02078]

[Modules complete in this genome]
* beta-Oxidation, acyl-CoA synthesis (M00086)
* Fatty acid biosynthesis, initiation (M00082)
* Fatty acid biosynthesis, elongation (M00083)
